One subsystem of Gut microbiome atlas model msp_0587, a genome-scale metabolic model of unclassified Fusobacterium (metagenomic species pangenome msp_0587): 8 reactions.
The model file names no subsystems; reactions are grouped by the subsystem or pathway that their identifiers have in BiGG, VMH, KEGG or MetaCyc, so a group may be only a fragment of its pathway.

1. ATP:4-amino-5-hydroxymethyl-2-methylpyrimidine 5-phosphotransferase, EC 2.7.1.49
   ATP + Toxopyrimidine => ADP + 4-Amino-5-phosphomethyl-2-methylpyrimidine  (cytosol)

2. ATP:4-amino-2-methyl-5-phosphomethylpyrimidine phosphotransferase, EC 2.7.4.7
   ATP + 4-Amino-5-phosphomethyl-2-methylpyrimidine <=> ADP + 4-Amino-2-methyl-5-diphosphomethylpyrimidine  (cytosol)

3. 2-Methyl-4-amino-5-hydroxymethylpyrimidine-diphosphate:4-methyl-5-, EC 2.5.1.3
   H+ + 4-Methyl-5--2-phosphoethyl-thiazole + 4-Amino-2-methyl-5-diphosphomethylpyrimidine <=> PPi + Thiamine phosphate  (cytosol)

4. thiamin phosphatase, extracellular, EC 3.1.3.-, 3.1.3.2
   H2O + Thiamine phosphate => Phosphate + H+ + Thiamin  (cytosol)

5. ATP:thiamin pyrophosphotransferase, EC 2.7.6.2
   ATP + Thiamin => AMP + TPP  (cytosol)

6. Thiamin diphosphate phosphohydrolase, EC 3.6.1.15
   H2O + TPP => Phosphate + H+ + Thiamine phosphate  (cytosol)

7. ATP:thiamin pyrophosphotransferase, EC 2.7.4.15, 2.7.6.2
   ATP + TPP <=> ADP + Thiamin triphosphate  (cytosol)

8. 1-Deoxy-D-xylulose-5-phosphate pyruvate-lyase (carboxylating), EC 2.2.1.7
   Pyruvate + H+ + Glyceraldehyde3-phosphate => CO2 + 1-deoxy-D-xylulose5-phosphate  (cytosol)

Subsystem: Thiamine metabolism